Pathway: Carbon fixation in photosynthetic organisms - Mycolicibacterium goodii
KEGG pathway mgo00710
Organism: Mycolicibacterium goodii (Prokaryotes > Bacteria > Actinomycetota > Mycolicibacterium)
Projected from a reference pathway through KEGG orthologs, so not all of it need apply to this organism.
Class: Metabolism > Energy metabolism

Reductive pentose phosphate cycle (Calvin cycle) (module M00165, partly present):
1. CO2 + D-Ribulose 1,5-bisphosphate => 3-Phospho-D-glycerate. Reaction R00024. No gene is listed for this step.
2. 3-Phospho-D-glycerate => 3-Phospho-D-glyceroyl phosphate. ATP + 3-Phospho-D-glycerate <=> ADP + 3-Phospho-D-glyceroyl phosphate (R01512, EC 2.7.2.3). Catalysed by phosphoglycerate kinase: pgk (AFA91_24370).
3. 3-Phospho-D-glyceroyl phosphate => D-Glyceraldehyde 3-phosphate. D-Glyceraldehyde 3-phosphate + Orthophosphate + NAD+ <=> 3-Phospho-D-glyceroyl phosphate + NADH + H+ (R01061, EC 1.2.1.12). Catalysed by glyceraldehyde 3-phosphate dehydrogenase (phosphorylating): AFA91_24375.
4. D-Glyceraldehyde 3-phosphate <=> Glycerone phosphate (R01015, EC 5.3.1.1). Catalysed by triosephosphate isomerase (TIM): AFA91_24365.
5. D-Glyceraldehyde 3-phosphate + Glycerone phosphate => D-Fructose 1,6-bisphosphate. D-Fructose 1,6-bisphosphate <=> Glycerone phosphate + D-Glyceraldehyde 3-phosphate (R01068, EC 4.1.2.13). Catalysed by fructose-bisphosphate aldolase, class I: AFA91_22270; fructose-bisphosphate aldolase, class II: AFA91_01650, AFA91_09545.
6. D-Fructose 1,6-bisphosphate => D-Fructose 6-phosphate. D-Fructose 1,6-bisphosphate + H2O <=> D-Fructose 6-phosphate + Orthophosphate (R00762, EC 3.1.3.11). Catalysed by fructose-1,6-bisphosphatase II: AFA91_14430.
7. D-Fructose 6-phosphate + D-Glyceraldehyde 3-phosphate <=> D-Erythrose 4-phosphate + D-Xylulose 5-phosphate (R01067, EC 2.2.1.1). Catalysed by transketolase: AFA91_16080, AFA91_16085, AFA91_24295.
8. D-Erythrose 4-phosphate + Glycerone phosphate => Sedoheptulose 1,7-bisphosphate. Sedoheptulose 1,7-bisphosphate <=> Glycerone phosphate + D-Erythrose 4-phosphate (R01829, EC 4.1.2.13). Catalysed by fructose-bisphosphate aldolase, class I: AFA91_22270; fructose-bisphosphate aldolase, class II: AFA91_01650, AFA91_09545.
9. From the product of step 7: D-Erythrose 4-phosphate + D-Fructose 6-phosphate => Sedoheptulose 7-phosphate + D-Glyceraldehyde 3-phosphate. Sedoheptulose 7-phosphate + D-Glyceraldehyde 3-phosphate <=> D-Erythrose 4-phosphate + D-Fructose 6-phosphate (R08575, EC 2.2.1.2). Catalysed by transaldolase: AFA91_24300.
10. From the product of step 8: Sedoheptulose 1,7-bisphosphate => Sedoheptulose 7-phosphate. Reaction R01845. No gene is listed for this step.
11. Sedoheptulose 7-phosphate + D-Glyceraldehyde 3-phosphate <=> D-Ribose 5-phosphate + D-Xylulose 5-phosphate (R01641, EC 2.2.1.1). Catalysed by transketolase: AFA91_16080, AFA91_16085, AFA91_24295.
12. D-Ribose 5-phosphate <=> D-Ribulose 5-phosphate (R01056, EC 5.3.1.6). Catalysed by ribose 5-phosphate isomerase B: AFA91_05900, AFA91_17115, AFA91_23520, AFA91_26620.
13. From the product of step 11: D-Xylulose 5-phosphate => D-Ribulose 5-phosphate. D-Ribulose 5-phosphate <=> D-Xylulose 5-phosphate (R01529, EC 5.1.3.1). Catalysed by ribulose-phosphate 3-epimerase: AFA91_21855, AFA91_24455.
14. D-Ribulose 5-phosphate => D-Ribulose 1,5-bisphosphate. Reaction R01523. No gene is listed for this step.

Further reactions:
- Phosphoenolpyruvate => Oxaloacetate. Orthophosphate + Oxaloacetate <=> H2O + Phosphoenolpyruvate + CO2 (R00345, EC 4.1.1.31). Catalysed by phosphoenolpyruvate carboxylase: AFA91_24320.
